Organism: Homo sapiens

Predicted complexes listed under this subunit:
- [this subunit], GPD1L [hu.MAP]
- [this subunit], UCKL1 [hu.MAP]
- DHH, [this subunit], WDR5B [hu.MAP2]
- [this subunit], WDR5B, ZNRF2 [hu.MAP3]
- DHH, PGC, [this subunit], MUC6 [hu.MAP3]
- [this subunit], WDR5B, ZNRF2, MAGED4 [hu.MAP3]
- [this subunit], TMEM266, WDR5B, ZNRF2 [hu.MAP3]
- GMPR, [this subunit], CNN1, ADHFE1, GMPR2 [hu.MAP]
- DHH, [this subunit], WDR5B, ZNRF2, GCNT4 [hu.MAP2]
- YJEFN3, DHH, [this subunit], WDR5B, ADHFE1, NPEPL1, ZNRF2, ACMSD [hu.MAP2]

Subunit: RPIA